D-xylose degradation in Talaromyces rugulosus

Class: Carbohydrate metabolism. Proteins placed by automatic annotation (unreviewed entries).

Member: D-xylose reductase (NADPH) (EC 1.1.1.431); D-xylose reductase [NAD(P)H] (EC 1.1.1.307); D-xylose reductase (NADH) (EC 1.1.1.430). Genes: TRUGW13939_00477 (A0A7H8QHE4)
  xylitol + NADP(+) = D-xylose + NADPH + H(+) [RHEA:27445]
  xylitol + NAD(+) = D-xylose + NADH + H(+) [RHEA:27441]
